Organism: Altererythrobacter ishigakiensis. Proteins placed by automatic annotation (unreviewed entries).

Sub-pathway: L-glutamate and succinate from L-arginine
Step 2 of 5: N-succinylarginine dihydrolase (EC 3.5.3.23). Genes: astB (JN10_2478, A0A562UMT1)
  N(2)-succinyl-L-arginine + 2 H2O + 2 H(+) = N(2)-succinyl-L-ornithine + 2 NH4(+) + CO2 [RHEA:19533]

Pathway: L-arginine degradation via AST pathway (amino-acid degradation) in Altererythrobacter ishigakiensis.
